UDP-alpha-D-glucuronate biosynthesis in Flavivirga eckloniae

Class: Nucleotide-sugar biosynthesis. Proteins placed by automatic annotation (unreviewed entries).

Sub-pathway: UDP-alpha-D-glucuronate from UDP-alpha-D-glucose
Step 1 of 1: UDP-glucose 6-dehydrogenase (EC 1.1.1.22). Genes: C1H87_11925 (A0A2K9PS24)
  UDP-alpha-D-glucose + 2 NAD(+) + H2O = UDP-alpha-D-glucuronate + 2 NADH + 3 H(+) [RHEA:23596]
